# Amino acid metabolism > biosynthesis > glutamate family > glutamate-derived amino acids > arginine > carbamoyl phosphate synthetase heterodimer > large subunit

Organism: Physcomitrium patens
Source: MapMan bin assignment (PLAZA 5.0)

Genes assigned to this bin (3):
- LOC112275723 (carbamoyl phosphate synthase arginine-specific large chain, chloroplastic)
- LOC112284962 (carbamoyl phosphate synthase arginine-specific large chain, chloroplastic)
- Pp3s46_240

Identifier: 4.1.1.1.2.1.1
Parent bin: Amino acid metabolism > biosynthesis > glutamate family > glutamate-derived amino acids > arginine > carbamoyl phosphate synthetase heterodimer
